Organism: Desmodus rotundus. Proteins placed by automatic annotation (unreviewed entries).

Other members. Genes: K9INS8, K9IP19

Pathway: glycogen metabolism (glycan biosynthesis) in Desmodus rotundus.
